Malonyl-CoA biosynthesis in Halobacillus mangrovi

Class: Lipid metabolism. Proteins placed by automatic annotation (unreviewed entries).

Sub-pathway: malonyl-CoA from acetyl-CoA
Step 1 of 1: biotin carboxylase (EC 6.3.4.14). Genes: HM131_01845 (A0A1W5ZQT2), HM131_09715 (A0A1W5ZV28)
  N(6)-biotinyl-L-lysyl-[protein] + hydrogencarbonate + ATP = N(6)-carboxybiotinyl-L-lysyl-[protein] + ADP + phosphate + H(+) [RHEA:13501]
Step 1 of 1: acetyl-CoA carboxytransferase (EC 2.1.3.15). Genes: accD (HM131_08165, A0A1W5ZU33), accA (HM131_08170, A0A1W5ZU89)
  N(6)-carboxybiotinyl-L-lysyl-[protein] + acetyl-CoA = N(6)-biotinyl-L-lysyl-[protein] + malonyl-CoA [RHEA:54728]
